(R)-mevalonate biosynthesis in Balaenoptera musculus

Class: Metabolic intermediate biosynthesis. Proteins placed by automatic annotation (unreviewed entries).

Sub-pathway: (R)-mevalonate from acetyl-CoA
Step 2 of 3: hydroxymethylglutaryl-CoA synthase (EC 2.3.3.10). Genes: HMGCS1 (A0A8B8X3E7), HMGCS2 (A0A8B8YF88)
  acetoacetyl-CoA + acetyl-CoA + H2O = (3S)-3-hydroxy-3-methylglutaryl-CoA + CoA + H(+) [RHEA:10188]
Step 3 of 3: hydroxymethylglutaryl-CoA reductase (NADPH) (EC 1.1.1.34). Genes: HMGCR (A0A8B8X284)
  (R)-mevalonate + 2 NADP(+) + CoA = (3S)-3-hydroxy-3-methylglutaryl-CoA + 2 NADPH + 2 H(+) [RHEA:15989]
